One subsystem of AGORA2 Flavonifractor plautii ERR1022312, a genome-scale metabolic model of Flavonifractor plautii ERR1022312, version 2.01: 11 reactions and 7 genes.

- Glyceraldehyde 3-phosphate + H+ + Pyruvate → CO2 + 1-deoxy-D-xylulose 5-phosphate in the cytosol. 1-deoxy-D-xylulose 5-phosphate synthase (EC 4.1.3.37), encoded by ERR1022312.contigs.RAST.CDS.725. MetaNetX MNXR55306.
- 1-deoxy-D-xylulose 5-phosphate + H+ + NADPH ⇌ 2-C-methyl-D-erythritol 4-phosphate + NADP+ in the cytosol. 1-deoxy-D-xylulose reductoisomerase, reversible (EC 1.1.1.267), encoded by ERR1022312.contigs.RAST.CDS.2874. MetaNetX MNXR1818.
- 2-C-methyl-D-erythritol 4-phosphate + CTP + H+ → 4-(cytidine 5-diphospho)-2-C-methyl-D-erythritol + Diphosphate in the cytosol. 2-C-methyl-D-erythritol 4-phosphate cytidylyltransferase (EC 2.7.7.60), encoded by ERR1022312.contigs.RAST.CDS.1035. MetaNetX MNXR69431.
- 4-(cytidine 5-diphospho)-2-C-methyl-D-erythritol + ATP → 2-phospho-4-(cytidine 5-diphospho)-2-C-methyl-D-erythritol + ADP + H+ in the cytosol. 4-(cytidine 5-diphospho)-2-C-methyl-D-erythritol kinase (EC 2.7.1.148), encoded by ERR1022312.contigs.RAST.CDS.842. MetaNetX MNXR1102.
- 2-phospho-4-(cytidine 5-diphospho)-2-C-methyl-D-erythritol → 2-C-methyl-D-erythritol 2,4-cyclodiphosphate + CMP in the cytosol. 2-C-methyl-D-erythritol 2,4-cyclodiphosphate synthase (EC 4.6.1.12), encoded by ERR1022312.contigs.RAST.CDS.1036. MetaNetX MNXR3474.
- 2-C-methyl-D-erythritol 2,4-cyclodiphosphate + NADH → 1-hydroxy-2-methyl-2-(E)-butenyl 4-diphosphate + H2O + NAD+ in the cytosol. 2C-methyl-D-erythritol 2,4 cyclodiphosphate dehydratase (EC 1.17.7.1), encoded by ERR1022312.contigs.RAST.CDS.2876. MetaNetX MNXR55700.
- 1-hydroxy-2-methyl-2-(E)-butenyl 4-diphosphate + H+ + NADH → Dimethylallyl diphosphate + H2O + NAD+ in the cytosol. 1-hydroxy-2-methyl-2-(E)-butenyl 4-diphosphate reductase (dmpp) (EC 1.17.1.2), no gene assigned. MetaNetX MNXR68731.
- 2-trans,6-trans,10-trans-geranylgeranyl diphosphate(3-) + Isopentenyl diphosphate → all-trans-Pentaprenyl diphosphate + Diphosphate in the cytosol. geranylgeranyltranstransferase (EC 2.5.1.81), encoded by ERR1022312.contigs.RAST.CDS.2528. MetaNetX MNXR71442.
- Isopentenyl diphosphate + all-trans-Pentaprenyl diphosphate → all-trans-Hexaprenyl diphosphate + Diphosphate in the cytosol. trans-pentaprenyltranstransferase (EC 2.5.1.90), encoded by ERR1022312.contigs.RAST.CDS.2528. MetaNetX MNXR74519.
- all-trans-Hexaprenyl diphosphate + Isopentenyl diphosphate → all-trans-Heptaprenyl diphosphate + Diphosphate in the cytosol. trans-hexaprenyltranstransferase (EC 2.5.1.30), encoded by ERR1022312.contigs.RAST.CDS.2528 and unknown gene. MetaNetX MNXR69238.
- all-trans-Heptaprenyl diphosphate + Isopentenyl diphosphate → all-trans-Octaprenyl diphosphate + Diphosphate in the cytosol. all-trans-Heptaprenyltransferase (EC 2.5.1.90), no gene assigned. MetaNetX MNXR74518.

Subsystem: Terpenoid backbone biosynthesis